EMBL GEMs Cnuella takakiae RG1 1, a genome-scale metabolic model of Cnuella takakiae RG1 1: subsystems with one or two reactions
The model file names no subsystems; reactions are grouped by the subsystem or pathway that their identifiers have in BiGG, VMH, KEGG or MetaCyc, so a group may be only a fragment of its pathway.

Benzoate degradation
- CoA + 3-Oxoadipyl-CoA → Acetyl-CoA + Succinyl-CoA in the cytosol. 3-oxoadipyl-CoA thiolase (EC 2.3.1.174), encoded by WP_073040810.1.

Urea cycle and metabolism of amino groups
- 4-Aminobutanal + H2O + NADP+ → 4-Aminobutanoate + 2 H+ + NADPH in the cytosol. 4-Aminobutyraldehyde:NAD+ oxidoreductase (EC 1.2.1.3), encoded by WP_073048378.1.

Carbohydrate Metabolism
- (S)-2-Acetolactate + H+ → CO2 + R Acetoin in the cytosol. Acetolactate decarboxylase (EC 4.1.1.5), no gene assigned.

Fatty Acid Degradation
- Crotonoyl-CoA + H+ + NADH → Butanoyl-CoA + NAD+ in the cytosol. Acyl-CoA dehydrogenase (butanoyl-CoA) (EC 1.3.99.2), encoded by WP_073040612.1 or WP_073044109.1 or WP_073047329.1.
- H+ + Trans-Hex-2-enoyl-CoA + NADH → Hexanoyl-CoA (n-C6:0CoA) + NAD+ in the cytosol. Acyl-CoA dehydrogenase (hexanoyl-CoA) (EC 1.3.1.44), encoded by WP_073040612.1 or WP_073047329.1.

Propanoate metabolism
- ATP + CoA + Propionate (n-C3:0) → AMP + Propanoyl-CoA + Diphosphate in the cytosol. Acetyl-CoA synthase (propionate) (EC 6.2.1.17), encoded by WP_073048297.1.

Pyruvate Met
- Acetyl phosphate + H2O → Acetate + H+ + Phosphate in the cytosol. Acylphosphatase (2) (EC 3.6.1.7), encoded by WP_073041084.1.

Nucleotides
- DAMP + DATP ⇌ 2 DADP in the cytosol. Adenylate kinase (d form), encoded by WP_073047003.1.
- ATP + H+ + Sulfate → Adenosine 5'-phosphosulfate + Diphosphate in the cytosol. Sulfate adenylyltransferase (EC 2.7.7.4), encoded by WP_073040822.1 and WP_073040824.1.

Thiamine metabolism
- 5-amino-1-(5-phospho-D-ribosyl)imidazole + 2 H+ → 4-Amino-5-hydroxymethyl-2-methylpyrimidine + Glycolaldehyde + Phosphate in the cytosol. 4 amino 5 hydroxymethyl 2 methylpyrimidine synthetase, no gene assigned.
- H2O + Thiamin → 4-Amino-5-hydroxymethyl-2-methylpyrimidine + 4-Methyl-5-(2-hydroxyethyl)-thiazole + H+ in the cytosol. Thiaminase (EC 3.5.99.2), encoded by WP_073045048.1.

IMP Biosynthesis
- 5-amino-1-(5-phospho-D-ribosyl)imidazole + CO2 ⇌ 5-amino-1-(5-phospho-D-ribosyl)imidazole-4-carboxylate + H+ in the cytosol. Phosphoribosylaminoimidazole carboxylase (EC 4.1.1.21), encoded by WP_073046220.1 and WP_073046227.1.

Glycerolipid metabolism
- D-Glyceraldehyde + H+ + NADPH → Glycerol + NADP+ in the cytosol. Alcohol dehydrogenase  glycerol  NADP (EC 1.1.1.72), encoded by WP_073041574.1 or WP_073046381.1.
- D-Glyceraldehyde + H2O + NAD+ → (R)-Glycerate + 2 H+ + NADH in the cytosol. D-Glyceraldehyde dehydrogenase (EC 1.2.1.3), encoded by WP_073045086.1 or WP_073048378.1.

Redox Metabolism
- Hydrogen peroxide + Methanol → Formaldehyde + 2 H2O in the cytosol. Peroxidase (multiple substrates) (EC 1.11.1.7), encoded by WP_073042022.1.
- Formaldehyde + H2O + NAD+ → Formate + 2 H+ + NADH in the cytosol. Aldehyde dehydrogenase  formaldehyde  NAD (EC 1.2.1.46), encoded by WP_073044131.1.

Phenylalanine, tyrosine and tryptophan biosynthesis
- Chorismate + Ammonium → Anthranilate + H+ + H2O + Pyruvate in the cytosol. Anthranilate synthase 2 (EC 4.1.3.27), encoded by WP_073041378.1 and WP_073041380.1.

Glycerolipid Synthesis
- H2O + CDP-Diacylglycerol Hp specific → CMP + 2 H+ + Phosphatidic acid Hp specific in the cytosol. CDAPPA HP (EC 3.6.1.26), no gene assigned.
- CTP + H+ + Phosphatidic acid Hp specific ⇌ Diphosphate + CDP-Diacylglycerol Hp specific in the cytosol. DASYN HP (EC 2.7.7.41), encoded by WP_073045076.1.

Cellulose Metabolism
- Phosphate + Cellobiose ⇌ D-Glucose 1-phosphate + D-Glucose in the cytosol. Cellobiose phosphorylase (EC 2.4.1.20), no gene assigned.

Transport, ABC system
- ATP [cytosol] + H2O [cytosol] + Choline sulfate [periplasm] → ADP [cytosol] + H+ [cytosol] + Phosphate [cytosol] + Choline sulfate [cytosol]. Choline sulfate ABC transporter, no gene assigned.

Alternate Carbon and Nitrogen source, Amines and Polyamines Metabolism
- H2O + Choline sulfate → Choline + H+ + Sulfate in the cytosol. CHOLINE-SULFATASE-RXN (EC 3.1.6.6), encoded by WP_073043354.1.

cyanophycin metabolism
- 2 H2O + Cyanophycin (multi-Larginyl-poli [L--aspartic acid]) polimer (n+2) → L-Arginine + L-Aspartate + Cyanophycin (multi-Larginyl-poli [L--aspartic acid]) polimer (n) in the cytosol. Cyanophycinase, encoded by WP_073047170.1.
- L-Arginine + L-Aspartate + 2 ATP + Cyanophycin (multi-Larginyl-poli [L--aspartic acid]) polimer (n) → 2 ADP + 2 H+ + 2 Phosphate + Cyanophycin (multi-Larginyl-poli [L--aspartic acid]) polimer (n+2) in the cytosol. Cyanophycin sinthetase, encoded by WP_073047167.1.

Purine metabolism
- ATP + Deoxyadenosine → ADP + DAMP + H+ in the cytosol. Deoxyadenosine kinase (EC 2.7.1.76), encoded by WP_073045667.1.
- ATP + Deoxyguanosine → ADP + DGMP + H+ in the cytosol. Deoxyguanosine kinase (EC 2.7.1.113, 2.7.1.145, 2.7.1.74), encoded by WP_073039939.1.

Pyrimidine metabolism
- CTP + H+ + H2O → Ammonium + UTP in the cytosol. DCTP deaminase (EC 3.5.4.13), encoded by WP_073042966.1.
- ITP + Uridine → H+ + IDP + UMP in the cytosol. Uridine kinase (ITP:Uridine) (EC 2.7.1.48), no gene assigned.

UTP/CTP de novo Synthesis
- (S)-Dihydroorotate + Menaquinone 6 ⇌ Orotate + Menaquinol 6 in the cytosol. DHORD3 (EC 1.3.3.1), encoded by WP_073040519.1.

Phenylacetyl-CoA pathway
- CoA + 2 H2O + 1,2-Dihydroxy-1,2-dihydrophenylacetyl-CoA → (3S)-3-Hydroxyadipyl-CoA + Acetyl-CoA + H+ + H2 in the cytosol. 1,2-Dihydroxy-1,2-dihydrophenylacetyl-CoA Hydratase/Isomerase/Ketothiolase complex, encoded by WP_073040810.1 and WP_073046657.1 and WP_073047052.1.

Fatty acid activation
- ATP + CoA + Hexadecanoate (n-C16:0) → AMP + Palmitoyl-CoA (n-C16:0CoA) + Diphosphate in the cytosol. Fatty acid  CoA ligase  hexadecanoate (EC 6.2.1.3), encoded by WP_073041568.1 or WP_073045059.1.
- ATP + CoA + Octadecenoate (n-C18:1) → AMP + Octadecenoyl-CoA (n-C18:1CoA) + Diphosphate in the cytosol. Fatty acid  CoA ligase  octadecenoate, no gene assigned.

Energy Metabolism
- 2 Fe3+ [extracellular space] + Ubiquinol [cytosol] → 2 Fe2+ [extracellular space] + 2 H+ [extracellular space] + Ubiquinone [cytosol]. Quinon:iron(III) oxidoreductase, no gene assigned.
- 3 H+ [cytosol] + NADH [cytosol] + Ubiquinone [cytosol] → NAD+ [cytosol] + 2 H+ [extracellular space] + Ubiquinol [cytosol]. NADH dehydrogenase, encoded by WP_073040780.1.

Iron uptake and metabolism
- 2 Flavodoxin semi oxidized + NADPH → 2 Flavodoxin reduced + H+ + NADP+ in the cytosol. Flavodoxin reductase (NADPH), no gene assigned.

Photosynthesis
- H+ + NADP+ + 2 Reduced ferredoxin ⇌ NADPH + 2 Oxidized ferredoxin in the cytosol. Ferredoxin---NADP+ reductase (EC 1.18.1.2), no gene assigned.

Respiratory chain
- NADP+ + Reduced ferredoxin ⇌ H+ + NADPH + Oxidized ferredoxin in the cytosol. FRDO (EC 1.18.1.2), encoded by WP_073044145.1 and WP_073044394.1.

Glycolysis
- FAD [cytosol] + D-Gluconate [periplasm] ⇌ FADH2 [cytosol] + 2-Dehydro-D-gluconate [periplasm]. GADktpp (EC 1.1.99.3), encoded by WP_073043090.1 and WP_073044926.1.

Putative Transporters
- D-Galactarate [extracellular space] + H+ [extracellular space] ⇌ D-Galactarate [cytosol] + H+ [cytosol]. D-galactarte transport via proton symport, reversible, no gene assigned.
- 4-Aminobutanoate [cytosol] + L-Glutamate [extracellular space] ⇌ L-Glutamate [cytosol] + 4-Aminobutanoate [extracellular space]. 4-aminobutyrate/glutamate antiport, no gene assigned.

Galactose metabolism
- Alpha-D-Galactose 1-phosphate + H+ + UTP ⇌ Diphosphate + UDPgalactose in the cytosol. Galactose 1 phosphate uridylyltransferase (EC 2.7.7.64), no gene assigned.
- H2O + Raffinose → D-Galactose + Sucrose in the cytosol. Raffinose galactohydrolase (EC 3.2.1.22), encoded by WP_073044869.1.

Membrane Metabolism
- 5 L Glutamyl L alanine → L-Alanine + 5-Oxoproline in the cytosol. GGLUCT2, no gene assigned.

Glucan Metabolism
- 3 H2O + Beta-1,3/1,4-glucan (Barley, n=4, Glc beta1->3,4 Glc) → 4 D-Glucose in the cytosol. Glucan hydrolysis by beta-1,4- and beta-1,3 glucosidase, encoded by WP_073040742.1.
- 5 H2O + Beta-1,3/1,4-glucan (Barley, n=6, Glc beta1->3,4 Glc) → 6 D-Glucose in the cytosol. Glucan hydrolysis by beta-1,4- and beta-1,3 glucosidase, encoded by WP_073040742.1.

Glyoxylate Metabolism
- ATP + (R)-Glycerate → 3-Phospho-D-glycerate + ADP + H+ in the cytosol. Glycerate kinase (EC 2.7.1.31), encoded by WP_073044691.1.

Glutathione metabolism
- 2 Reduced glutathione + Hydrogen peroxide → Oxidized glutathione + 2 H2O in the cytosol. Glutathione peridoxase (EC 1.11.1.9), encoded by WP_073044162.1 or WP_073045182.1.
- ATP + 2 H2O + 5-Oxoproline → ADP + L-Glutamate + H+ + Phosphate in the cytosol. 5-Oxoproline amidohydrolase (ATP-hydrolysing) (ir) (EC 3.5.2.9), no gene assigned.

Other Amino Acid Metabolism
- L-Alanine + Reduced glutathione → Cys-Gly + 5 L Glutamyl L alanine in the cytosol. G glutamyltransferase (EC 2.3.2.2), encoded by WP_073047800.1.

Tyrosine metabolism
- 2-Hydroxyhepta-2-4-dienedioate ⇌ 2-Oxohept-3-ene-1,7-dioate in the cytosol. 2-hydroxyhepta-2,4-diene-1,7-dioate isomerase, encoded by WP_073039317.1.

Citrate cycle (TCA cycle)
- Isocitrate + NAD+ ⇌ 2-Oxoglutarate + CO2 + NADH in the cytosol. Isocitrate dehydrogenase (NAD) (EC 1.1.1.41), encoded by WP_083596565.1.

Fatty acid elongation
- Acetyl-CoA + 20 H+ + 7 Malonyl-CoA + 14 NADPH → 7 CO2 + 8 CoA + 6 H2O + Hexadecanoate (n-C16:0) + 14 NADP+ in the cytosol. B-ketoacyl synthetase (palmitate, n-C16:0) (EC 2.3.1.85), encoded by WP_073043014.1 and WP_073047647.1.

Anaplerotic Pathway
- Menaquinol 8 + 2 Pyruvate + Dihydrolipoyl carrier protein LarG ⇌ 2 D-Lactate + Menaquinone 8 + Lipoyl carrier protein LarG in the cytosol. Lactate dehydrogenase, no gene assigned.

Laminarine Metabolism
- 14 H2O + Laminarin (n=30 repeat units, beta -1,3 glc) → 15 Laminaribiose in the extracellular space. Laminarinase (extracellular), encoded by WP_073040742.1.

Glycine, serine and threonine metabolism
- NAD+ + Dihydrolipoyl carrier protein LarG → H+ + NADH + Lipoyl carrier protein LarG in the cytosol. Dihydrolipoamide dehydrogenase, no gene assigned.

Starch and sucrose metabolism
- H2O + Maltose → 2 D-Glucose in the cytosol. Alpha glucosidase (EC 3.2.1.20), encoded by WP_073043420.1.
- H2O + Trehalose → 2 D-Glucose in the extracellular space. Alpha,alpha-trehalase (EC 3.2.1.28), encoded by WP_073048324.1.

Polyprenyl Metabolism
- 2-C-methyl-D-erythritol 2,4-cyclodiphosphate + H+ → 1-hydroxy-2-methyl-2-(E)-butenyl 4-diphosphate + H2O in the cytosol. 2C-methyl-D-erythritol 2,4 cyclodiphosphate dehydratase, no gene assigned.

Inositol phosphate metabolism
- D-Glucose 6-phosphate → 1D-myo-Inositol 1-phosphate in the cytosol. Myo Inositol 1 phosphate synthase (EC 5.5.1.4), encoded by WP_073039895.1.

1 2 Propanediol Catabolism
- CoA + NAD+ + Propanal ⇌ H+ + NADH + Propanoyl-CoA in the cytosol. Methylmalonate-semialdehyde dehydrogenase (propanol) (EC 1.2.1.87), no gene assigned.

Nicotinate and nicotinamide metabolism
- H+ + Nicotinate + 5-Phospho-alpha-D-ribose 1-diphosphate → Nicotinate D-ribonucleotide + Diphosphate in the cytosol. NAPRTase (EC 2.4.2.11), encoded by WP_073047235.1.

Other
- H+ + Ammonia ⇌ Ammonium in the cytosol. Ammomnium proton dissociation, spontaneous (no gene).

Biomass and maintenance functions
- ATP + H2O → ADP + H+ + Phosphate in the cytosol. Nucleoside-triphosphatase (ATP) (EC 3.6.4.9), encoded by WP_073039758.1 or WP_073045513.1 or WP_073045647.1.
- ATP + H2O → ADP + H+ + Phosphate in the cytosol. ATP maintenance requirement (EC 3.6.1.15, 3.6.1.3, 3.6.1.5), spontaneous (no gene).

Nitrite metabolism
- Nitrate + Reduced thioredoxin → H2O + Nitrite + Oxidized thioredoxin in the cytosol. NTRARz, encoded by WP_073048067.1.

Gluconeogenesis
- H+ + Pyruvate + Lipoamide → CO2 + S-Acetyldihydrolipoamide in the cytosol. Pyruvate dehydrogenase (lipoamide) (EC 1.2.4.1), encoded by WP_073046144.1.
- CoA + S-Acetyldihydrolipoamide ⇌ Acetyl-CoA + Dihydrolipoamide in the cytosol. Pyruvate dehydrogenase (dihydrolipoamide) reversible (EC 2.3.1.12), no gene assigned.

Phenylalanine metabolism
- H2 + O2 + Phenylacetyl-CoA → 1,2-Dihydroxy-1,2-dihydrophenylacetyl-CoA in the cytosol. Phenylacetyl-CoA oxygenase/reductase, no gene assigned.

Respiration
- ATP + Diphosphate → ADP + Inorganic triphosphate in the cytosol. Polyphosphate kinase, encoded by WP_073040096.1 or WP_073040585.1.
- ATP + Phosphate → ADP + Diphosphate in the cytosol. Polyphosphate kinase, encoded by WP_073040096.1 or WP_073040585.1.

Vitamin B6 metabolism
- O2 + Pyridoxine → Hydrogen peroxide + Pyridoxal in the cytosol. Pyridoxine oxidase (EC 1.4.3.5), encoded by WP_073039724.1 or WP_073046846.1.

Pyridoxine Metabolism
- 2 Hydrogen peroxide + Pyridoxamine → 2 H2O + Ammonium + 0.5 O2 + Pyridoxal in the cytosol. Pyridoxal oxidase (EC 1.4.3.5), encoded by WP_073046846.1.

Alternate Carbon source
- H2O + Raffinose → D-Fructose + Melibiose in the periplasm. Raffinose hydrolase (EC 3.2.1.26), no gene assigned.

Pentose and glucuronate interconversions
- H+ [extracellular space] + Ribitol [extracellular space] → H+ [cytosol] + Ribitol [cytosol]. Ribitol transport in via proton symporter, no gene assigned.
- NAD+ + Ribitol ⇌ H+ + NADH + D-Ribulose in the cytosol. Ribitol dehydrogenase (EC 1.1.1.56), encoded by WP_073043865.1.

Secondary transporters
- H+ [extracellular space] + D-Sorbitol [extracellular space] → H+ [cytosol] + D-Sorbitol [cytosol]. D sorbitol transport in via proton symport, no gene assigned.

Glycogen and sucrose metabolism
- H2O + Sucrose 6-phosphate → Phosphate + Sucrose in the cytosol. Sucrose-phosphate phosphatase (EC 3.1.3.24), encoded by WP_073043974.1.

Oxidoreduction of electron transfer metabolites
- H+ + NADPH + Succinyl-CoA ⇌ CoA + NADP+ + Succinic semialdehyde in the cytosol. Succinyl-coA reductase (NADPH) (EC 1.2.1.76), no gene assigned.

Aromatic Compound degradation
- 4 H+ + Succinyl-CoA + Benzoate ⇌ Succinate + Benzoyl-CoA in the cytosol. Succinyl:benzoate CoA transferase, encoded by WP_073043152.1.
- 4-Hydroxybenzoate + Succinyl-CoA ⇌ Succinate + 4 hydroxybenoyl CoA in the cytosol. Succinyl:4-hydroxybenzoate CoA transferase, encoded by WP_073043152.1.

Phosphate and sulfur
- 4 H+ + 3 NADPH + Sulfite → 3 H2O + Hydrogen sulfide + 3 NADP+ in the cytosol. Sulfite reductase  NADPH2 (EC 1.8.1.2), encoded by WP_073046061.1.

Lipopolysaccharide biosynthesis
- DTDP-L-rhamnose + NADP+ ⇌ DTDP-4-dehydro-6-deoxy-L-mannose + H+ + NADPH in the cytosol. DTDP-4-dehydrorhamnose reductase (EC 1.1.1.133), encoded by WP_073042320.1.

Cofactor and Prosthetic Group Metabolism
- Hydrogen peroxide + Reduced thioredoxin → 2 H2O + Oxidized thioredoxin in the cytosol. Hydrogen peroxide reductase (thioredoxin) (EC 1.11.1.16), encoded by (WP_073039044.1 and WP_073045192.1) or (WP_073045192.1 and WP_073046337.1).

Tryptophan metabolism
- 2-Oxoglutarate + L-Tryptophan ⇌ L-Glutamate + Indolepyruvate in the cytosol. Tryptophan transaminase (EC 2.6.1.27), encoded by WP_073039738.1.

UREA CYCLE
- 2 H+ + H2O + Urea → CO2 + 2 Ammonium in the cytosol. Urease (EC 3.5.1.5), encoded by WP_073039818.1 and WP_073039820.1 and WP_073039822.1.